One subsystem of Gut microbiome atlas model msp_1326, a genome-scale metabolic model of unclassified Mitsuokella (metagenomic species pangenome msp_1326): 7 reactions.
The model file names no subsystems; reactions are grouped by the subsystem or pathway that their identifiers have in BiGG, VMH, KEGG or MetaCyc, so a group may be only a fragment of its pathway.

1. ATP:D-glucose 6-phosphotransferase, EC 2.7.1.1, 2.7.1.2
   ATP + D-Glucose -> ADP + D-glucose-6-phosphate  (cytosol)

2. myo-Inositol:NAD+ 2-oxidoreductase, EC 1.1.1.18
   NADH + H+ + 2-Inosose -> NAD + L-Inositol  (cytosol)

3. 1D-myo-Inositol 3-phosphate phosphahydrolase, EC 3.1.3.25
   H2O + Inositol 3-phosphate -> Phosphate + H+ + L-Inositol  (cytosol)

4. dTTP:alpha-D-glucose-1-phosphate thymidylyltransferase, EC 2.7.7.24, 2.7.7.33
   Glucose-1-phosphate + TTP <-> PPi + dTDPglucose  (cytosol)

5. dTDPglucose 4,6-hydro-lyase, EC 4.2.1.46
   dTDPglucose -> H2O + dTDP-4-oxo-6-deoxy-D-glucose  (cytosol)

6. dTDP-4-dehydro-6-deoxy-D-glucose 3,5-epimerase, EC 5.1.3.13
   dTDP-4-oxo-6-deoxy-D-glucose <-> dTDP-4-oxo-L-rhamnose  (cytosol)

7. dTDP-6-deoxy-L-mannose:NADP+ 4-oxidoreductase, EC 1.1.1.133
   NADPH + H+ + dTDP-4-oxo-L-rhamnose -> NADP + dTDP-rhamnose  (cytosol)

Subsystem: Streptomycin biosynthesis